Molybdopterin biosynthesis in Acinetobacter halotolerans

Class: Cofactor biosynthesis. Proteins placed by automatic annotation (unreviewed entries).

Member: molybdopterin synthase (EC 2.8.1.12). Genes: EXE30_05735 (A0A4Q6XI43)
  2 [molybdopterin-synthase sulfur-carrier protein]-C-terminal-Gly-aminoethanethioate + cyclic pyranopterin phosphate + H2O = molybdopterin + 2 [molybdopterin-synthase sulfur-carrier protein]-C-terminal Gly-Gly + 2 H(+) [RHEA:26333]
Member: molybdopterin molybdotransferase (EC 2.10.1.1). Genes: EXE30_05725 (A0A4Q6XB66)
  adenylyl-molybdopterin + molybdate = Mo-molybdopterin + AMP + H(+) [RHEA:35047]
Member: GTP 3',8-cyclase (EC 4.1.99.22). Genes: moaA (EXE30_05745, A0A4Q6XIM4)
  GTP + AH2 + S-adenosyl-L-methionine = (8S)-3',8-cyclo-7,8-dihydroguanosine 5'-triphosphate + 5'-deoxyadenosine + L-methionine + A + H(+) [RHEA:49576]
Other members. Genes: EXE30_05730 (A0A4Q6XB35)
